A KEGG organism pathway
Organism: Streptomyces spinosirectus (Prokaryotes > Bacteria > Actinomycetota > Streptomyces)
The steps and any description are KEGG's general ones. This genome's genes are matched to them by orthology.

Reaction sequence 1:
1. D-Glucose 1-phosphate => dTDP-glucose. dTTP + D-Glucose 1-phosphate <=> Diphosphate + dTDP-glucose (R02328, EC 2.7.7.24). Catalysed by glucose-1-phosphate thymidylyltransferase: LXH13_14070, LXH13_16490, LXH13_34865, LXH13_36125.
2. dTDP-glucose => dTDP-4-oxo-6-deoxy-D-glucose. dTDP-glucose <=> dTDP-4-oxo-6-deoxy-D-glucose + H2O (R06513, EC 4.2.1.46). Catalysed by dTDP-glucose 4,6-dehydratase: rfbB (LXH13_14075), rfbB (LXH13_16495), rfbB (LXH13_36130).
3. dTDP-4-oxo-6-deoxy-D-glucose <=> dTDP-4-dehydro-beta-L-rhamnose (R06514, EC 5.1.3.13). Catalysed by dTDP-4-dehydrorhamnose 3,5-epimerase: rfbC (LXH13_16480), rfbC (LXH13_36145).
4. dTDP-4-dehydro-beta-L-rhamnose => dTDP-L-rhamnose. dTDP-L-rhamnose + NADP+ <=> dTDP-4-dehydro-beta-L-rhamnose + NADPH + H+ (R02777, EC 1.1.1.133). Catalysed by dTDP-4-dehydrorhamnose reductase: rfbD (LXH13_16500), rfbD (LXH13_36135).

Reaction sequence 2 (genes listed for only part of it):
1. dTDP-4-oxo-6-deoxy-D-glucose => dTDP-3,4-dioxo-2,6-dideoxy-D-glucose. dTDP-4-oxo-6-deoxy-D-glucose <=> dTDP-3,4-dioxo-2,6-dideoxy-D-glucose + H2O (R05518, EC 4.2.1.159). Catalysed by dTDP-4-dehydro-6-deoxy-alpha-D-glucopyranose 2,3-dehydratase: LXH13_14100.
2. dTDP-3,4-dioxo-2,6-dideoxy-D-glucose => dTDP-4-oxo-2,6-dideoxy-D-glucose. dTDP-3,4-dioxo-2,6-dideoxy-D-glucose + NADPH + H+ <=> dTDP-4-oxo-2,6-dideoxy-D-glucose + NADP+ (R05526, EC 1.1.1.384). Catalysed by dTDP-3,4-didehydro-2,6-dideoxy-alpha-D-glucose 3-reductase: LXH13_14105.
3. dTDP-4-oxo-2,6-dideoxy-D-glucose => dTDP-4-oxo-2,3,6-trideoxy-D-glucose. dTDP-4-oxo-2,6-dideoxy-D-glucose + Reduced ferredoxin + H+ <=> dTDP-4-oxo-2,3,6-trideoxy-D-glucose + H2O + Oxidized ferredoxin (R08930, EC 4.2.1.164). Catalysed by dTDP-4-dehydro-2,6-dideoxy-D-glucose 3-dehydratase: rfbH (LXH13_14095).
4. dTDP-4-oxo-2,3,6-trideoxy-D-glucose => dTDP-4-amino-2,3,4,6-tetradeoxy-D-glucose. Reaction R08931. No gene is listed for this step.
5. dTDP-4-amino-2,3,4,6-tetradeoxy-D-glucose => dTDP-D-forosamine. Reaction R08932. No gene is listed for this step.

Further reactions:
- dTDP-3-methyl-4-oxo-2,6-dideoxy-D-glucose <=> dTDP-3-methyl-4-oxo-2,6-dideoxy-L-allose (R08934, EC 5.1.3.-). Catalysed by NDP-hexose 5-epimerase: LXH13_14085.
- dTDP-6-deoxy-beta-L-talose <=> dTDP-L-rhamnose (R10279, EC 5.1.3.25). Catalysed by dTDP-L-rhamnose 4-epimerase: LXH13_30375.

Compounds on the reference map, across all species:
D-Glucose 1-phosphate; dTDP-4-dehydro-beta-L-rhamnose; dTDP-glucose; dTDP-6-deoxy-beta-L-talose; dTDP-L-rhamnose; dTDP-4-amino-4,6-dideoxy-D-glucose; dTDP-D-glucuronate; dTDP-3,4-dioxo-2,6-dideoxy-D-glucose; dTDP-D-fucose; dTDP-4-dimethylamino-4,6-dideoxy-5-C-methyl-D-allose; dTDP-4-oxo-5-C-methyl-L-rhamnose; dTDP-4-amino-4,6-dideoxy-5-C-methyl-D-allose; dTDP-4-oxo-6-deoxy-D-glucose; dTDP-3-oxo-6-deoxy-D-glucose; dTDP-3-oxo-4,6-dideoxy-D-glucose; dTDP-3-amino-3,4,6-trideoxy-D-glucose; dTDP-D-desosamine; dTDP-6-deoxy-D-allose; dTDP-3-methyl-4-oxo-2,6-dideoxy-L-allose; dTDP-L-mycarose; Maltol; dTDP-L-megosamine; dTDP-L-olivose; dTDP-L-oleandrose; dTDP-4-oxo-2,6-dideoxy-D-glucose; dTDP-3-amino-3,6-dideoxy-D-glucose; dTDP-4-oxo-6-deoxy-D-allose; dTDP-4-oxo-2,6-dideoxy-L-mannose; dTDP-4-oxo-2,6-dideoxy-D-allose; dTDP-D-mycaminose; dTDP-3-amino-2,3,6-trideoxy-4-keto-D-glucose; dTDP-5-dimethyl-L-lyxose; dTDP-3-oxo-2,6-dideoxy-D-glucose; dTDP-2,6-dideoxy-D-kanosamine; dTDP-D-angolosamine; dTDP-4-oxo-2,3,6-trideoxy-D-glucose; dTDP-4-amino-2,3,4,6-tetradeoxy-D-glucose; dTDP-D-forosamine; dTDP-3-methyl-4-oxo-2,6-dideoxy-D-glucose; dTDP-3-amino-3,6-dideoxy-alpha-D-galactopyranose; dTDP-3-dimethylamino-3,6-dideoxy-alpha-D-galactopyranose; dTDP-3-dehydro-6-deoxy-alpha-D-galactopyranose; dTDP-3-acetamido-3,6-dideoxy-alpha-D-galactopyranose; dTDP-alpha-D-fucofuranose; dTDP-3-O-methyl-4-oxo-2,6-dideoxy-L-mannose; dTDP-3-N,N-dimethylamino-2,3,6-trideoxy-4-keto-D-glucose; dTDP-3-N,N-dimethylamino-4-oxo-2,3,6-trideoxy-L-allose; dTDP-4-hydroxyamino-4,6-dideoxy-alpha-D-glucose; dTDP-4-deoxy-4-thio-alpha-D-digitoxose; dTDP-3-O-methyl-beta-L-rhamnose; dTDP-4-oxo-alpha-D-xylose; dTDP-4-oxo-2-deoxy-alpha-D-pentos-2-ene; dTDP-4-oxo-2-deoxy-beta-L-xylose; dTDP-4-amino-2,4-dideoxy-beta-L-xylose; dTDP-4-methylamino-2,4-dideoxy-beta-L-xylose; dTDP-4-ethylamino-3-O-methyl-2,4-dideoxy-L-threo-pentopyranose; dTDP-3-methyl-4-oxo-alpha-D-ribopyranose; dTDP-madurosamine

This pathway is Polyketide sugar unit biosynthesis - Streptomyces spinosirectus.
KEGG pathway sspn00523
Class: Metabolism > Metabolism of terpenoids and polyketides

Modules complete in this genome:
- dTDP-L-Rha biosynthesis, Glc-1P => dTDP-L-Rha (M00793)

Related pathways:
- Novobiocin biosynthesis; Amino sugar and nucleotide sugar metabolism; Streptomycin biosynthesis; Biosynthesis of enediyne antibiotics
